Murein Recycling in Frankia inefficax EuI1c
Subsystem of EMBL GEMs Frankia inefficax EuI1c, a genome-scale metabolic model of Frankia inefficax EuI1c. It holds 10 reactions and 7 genes.
The model file names no subsystems; reactions are grouped by the subsystem or pathway that their identifiers have in BiGG, VMH, KEGG or MetaCyc, so a group may be only a fragment of its pathway.

- D-Alanyl-D-alanine + H2O → 2 D-Alanine in the cytosol. D-alanine-D-alanine dipeptidase (EC 3.4.13.22), encoded by WP_013427248.1.
- H2O + Two disacharide linked murein units, pentapeptide crosslinked tetrapeptide (A2pm->D-ala) (middle of chain) → Two linked disacharide pentapeptide and tetrapeptide murein units (uncrosslinked, middle of chain) in the periplasm. Murein D,D-endopeptidase (murein5px4p) (periplasm), encoded by WP_013421518.1.
- H2O + Three disacharide linked murein units (tetrapeptide crosslinked tetrapeptide (A2pm->D-ala) & tetrapeptide corsslinked tetrapeptide (A2pm->D-ala)) (middle of chain) → Three disacharide linked murein units (tetrapeptide crosslinked tetrapeptide (A2pm->D-ala), one uncrosslinked tetrapaptide) (middle of chain) in the periplasm. Murein D,D-endopeptidase (murein4px4px4p) (periplasm), encoded by WP_013421518.1.
- Three disacharide linked murein units (tetrapeptide crosslinked tetrapeptide (A2pm->D-ala), one uncrosslinked tetrapaptide) (middle of chain) → N-Acetyl-D-glucosamine(anhydrous)N-Acetylmuramyl-tetrapeptide + Two disacharide linked murein units, tetrapeptide corsslinked tetrapeptide (A2pm->D-ala) (middle of chain) in the periplasm. Murein lytic transglycosylase (murein4px4p4p) (periplasm), encoded by WP_013422998.1 or WP_013428215.1.
- N-Acetyl-D-glucosamine(anhydrous)N-Acetylmuramyl-tetrapeptide + H2O → D-Alanine + N-Acetyl-D-glucosamine(anhydrous)N-Acetylmuramyl-tripeptide in the periplasm. N-Acetyl-D-glucosamine(anhydrous)N-Acetylmuramyl-tetrapeptide L,D-carboxypeptidase (periplasmic), no gene assigned.
- N-Acetyl-D-glucosamine(anhydrous)N-Acetylmuramyl-tripeptide + H2O → L-alanine-D-glutamate-meso-2,6-diaminoheptanedioate + N-Acetyl-D-glucosamine(anhydrous)N-Acetylmuramic acid in the periplasm. N-Acetyl-D-glucosamine(anhydrous)N-Acetylmuramyl-tripeptide amidase (periplasm), no gene assigned.
- H2O + Two disacharide linked murein units, tetrapeptide corsslinked tetrapeptide (A2pm->D-ala) (middle of chain) → Two linked disacharide tetrapeptide murein units (uncrosslinked, middle of chain) in the periplasm. Murein D,D-endopeptidase (murein4px4p) (periplasm), encoded by WP_013421518.1.
- Two linked disacharide tetrapeptide murein units (uncrosslinked, middle of chain) → 2 N-Acetyl-D-glucosamine(anhydrous)N-Acetylmuramyl-tetrapeptide in the periplasm. Murein lytic transglycosylase (murein4p4p) (periplasm), encoded by WP_013422998.1 or WP_013428215.1.
- H2O + Two disacharide linked murein units, pentapeptide corsslinked tripeptide (A2pm->A2pm) (middle of chain) → Two linked disacharide pentapeptide and tripeptide murein units (uncrosslinked, middle of chain) in the periplasm. Murein L,D-endopeptidase (murein5px3p) (periplasm), encoded by WP_013421851.1 or WP_013421960.1 or WP_013421961.1.
- Two linked disacharide tetrapeptide and tripeptide murein units (uncrosslinked, middle of chain) → N-Acetyl-D-glucosamine(anhydrous)N-Acetylmuramyl-tripeptide + N-Acetyl-D-glucosamine(anhydrous)N-Acetylmuramyl-tetrapeptide in the periplasm. Murein lytic transglycosylase (murein4p3p) (periplasm), encoded by WP_013422998.1 or WP_013428215.1.